Organism: Mus musculus (translated from human by orthology)
Evidence: text mining, prediction, high-throughput screens or automatic expansion of pathway diagrams; not curated as such by hand

Text-mined or predicted regulation:
1. Transcription factors without a cited paper, each regulates transcription of [this gene product]: Bcl6, Cebpg, Crem, Erg, Foxo1, Gabpa, Junb, Mafg, Myb, Sox6, Sox9, Znf318, Znf639 [ReMap, DoRothEA confidence D]; Cebpa, Egr1 [PAZAR, ReMap, DoRothEA confidence B]; Ctcf, E2f4, Ets1, Fos, Hnf4a, Mitf, Spi1, Stat1, Tal1, Tfap2c [PAZAR, DoRothEA confidence D]; Foxa1 [HOCOMOCO, PAZAR, DoRothEA confidence C]; Nanog, Pou5f1 [ENCODE-distal]

Target: Rufy3
Identifier: A0A0G2JFT8